DNA damage response > base excision repair (BER) > oxoguanine DNA glycosylase (OGG1)
Ceratophyllum demersum, MapMan bin assignment (PLAZA 5.0)

Identifier: 14.5.2
Parent bin: DNA damage response > base excision repair (BER)

Genes assigned to this bin (1):
- CDE08G1413
